Organism: Ruminococcus callidus ATCC 27760. Proteins placed by automatic annotation (unreviewed entries).

Sub-pathway: sirohydrochlorin from precorrin-2
Step 1 of 1: precorrin-2 dehydrogenase (EC 1.3.1.76). Genes: RUMCAL_03369 (U2LJP3)
  precorrin-2 + NAD(+) = sirohydrochlorin + NADH + 2 H(+) [RHEA:15613]

Pathway: siroheme biosynthesis (porphyrin-containing compound metabolism) in Ruminococcus callidus ATCC 27760.
